Isopentenyl diphosphate biosynthesis via DXP pathway in Desulfohalobium retbaense DSM 5692

Class: Isoprenoid biosynthesis. Proteins placed by automatic annotation (unreviewed entries).

Sub-pathway: isopentenyl diphosphate from 1-deoxy-D-xylulose 5-phosphate
Step 1 of 6: 1-deoxy-D-xylulose-5-phosphate reductoisomerase (EC 1.1.1.267). Genes: dxr (Dret_1947, C8X4K8)
  2-C-methyl-D-erythritol 4-phosphate + NADP(+) = 1-deoxy-D-xylulose 5-phosphate + NADPH + H(+) [RHEA:13717]
Step 3 of 6: 4-(cytidine 5'-diphospho)-2-C-methyl-D-erythritol kinase (EC 2.7.1.148). Genes: ispE (Dret_0838, C8X132)
  4-CDP-2-C-methyl-D-erythritol + ATP = 4-CDP-2-C-methyl-D-erythritol 2-phosphate + ADP + H(+) [RHEA:18437]
Step 4 of 6: 2-C-methyl-D-erythritol 2,4-cyclodiphosphate synthase (EC 4.6.1.12); 2-C-methyl-D-erythritol 4-phosphate cytidylyltransferase (EC 2.7.7.60). Genes: ispDF (Dret_0538, C8WYR9)
  4-CDP-2-C-methyl-D-erythritol 2-phosphate = 2-C-methyl-D-erythritol 2,4-cyclic diphosphate + CMP [RHEA:23864]
  2-C-methyl-D-erythritol 4-phosphate + CTP + H(+) = 4-CDP-2-C-methyl-D-erythritol + diphosphate [RHEA:13429]
Step 5 of 6: (E)-4-hydroxy-3-methylbut-2-enyl-diphosphate synthase (flavodoxin) (EC 1.17.7.3). Genes: ispG (Dret_1764, C8X3Q1)
  (2E)-4-hydroxy-3-methylbut-2-enyl diphosphate + oxidized [flavodoxin] + H2O + 2 H(+) = 2-C-methyl-D-erythritol 2,4-cyclic diphosphate + reduced [flavodoxin] [RHEA:43604]
Step 6 of 6: 4-hydroxy-3-methylbut-2-enyl diphosphate reductase (EC 1.17.7.4). Genes: ispH (Dret_1078, C8X243)
  dimethylallyl diphosphate + 2 oxidized [2Fe-2S]-[ferredoxin] + H2O = (2E)-4-hydroxy-3-methylbut-2-enyl diphosphate + 2 reduced [2Fe-2S]-[ferredoxin] + 2 H(+) [RHEA:24825]
  isopentenyl diphosphate + 2 oxidized [2Fe-2S]-[ferredoxin] + H2O = (2E)-4-hydroxy-3-methylbut-2-enyl diphosphate + 2 reduced [2Fe-2S]-[ferredoxin] + 2 H(+) [RHEA:24488]
